Heme O biosynthesis in Pseudoroseicyclus aestuarii

Class: Porphyrin-containing compound metabolism. Proteins placed by automatic annotation (unreviewed entries).

Sub-pathway: heme O from protoheme
Step 1 of 1: heme o synthase (EC 2.5.1.141). Genes: ctaB (DFP88_102800, A0A318SUF5)
  heme b + (2E,6E)-farnesyl diphosphate + H2O = Fe(II)-heme o + diphosphate [RHEA:28070]
